Folate biosynthesis - Clostridium caseinilyticum
KEGG pathway ccak00790
Organism: Clostridium caseinilyticum (Prokaryotes > Bacteria > Clostridia > Clostridium)
The steps and any description are KEGG's general ones. This genome's genes are matched to them by orthology.
Only part of this genome's gene assignments is listed here.
Class: Metabolism > Metabolism of cofactors and vitamins

PreQ1 biosynthesis, GTP => 7-Aminomethyl-7-deazaguanine (module M00988, partly present)
1) GTP => Formamidopyrimidine nucleoside triphosphate. GTP + H2O <=> Formamidopyrimidine nucleoside triphosphate (R00428, EC 3.5.4.16). Catalysed by GTP cyclohydrolase IA: folE (ACFLKC_07255).
2) Formamidopyrimidine nucleoside triphosphate => 2,5-Diaminopyrimidine nucleoside triphosphate. Formamidopyrimidine nucleoside triphosphate + H2O <=> 2,5-Diaminopyrimidine nucleoside triphosphate + Formate (R05046, EC 3.5.4.16). Catalysed by GTP cyclohydrolase IA: folE.
3) 2,5-Diaminopyrimidine nucleoside triphosphate <=> 2,5-Diamino-6-(5'-triphosphoryl-3',4'-trihydroxy-2'-oxopentyl)-amino-4-oxopyrimidine (R05048, EC 3.5.4.16). Catalysed by GTP cyclohydrolase IA: folE.
4) 2,5-Diamino-6-(5'-triphosphoryl-3',4'-trihydroxy-2'-oxopentyl)-amino-4-oxopyrimidine => 7,8-Dihydroneopterin 3'-triphosphate. 7,8-Dihydroneopterin 3'-triphosphate + H2O <=> 2,5-Diamino-6-(5'-triphosphoryl-3',4'-trihydroxy-2'-oxopentyl)-amino-4-oxopyrimidine (R04639, EC 3.5.4.16). Catalysed by GTP cyclohydrolase IA: folE.
5) 7,8-Dihydroneopterin 3'-triphosphate => 6-Carboxy-5,6,7,8-tetrahydropterin. 7,8-Dihydroneopterin 3'-triphosphate + H2O <=> 6-Carboxy-5,6,7,8-tetrahydropterin + Acetaldehyde + Triphosphate (R09959, EC 4.1.2.50). Catalysed by 6-pyruvoyltetrahydropterin/6-carboxytetrahydropterin synthase: queD (ACFLKC_03965), queD (ACFLKC_07245).
6) 6-Carboxy-5,6,7,8-tetrahydropterin => 7-Carboxy-7-carbaguanine. 6-Carboxy-5,6,7,8-tetrahydropterin <=> 7-Carboxy-7-carbaguanine + Ammonia (R10002, EC 4.3.99.3). Catalysed by 7-carboxy-7-deazaguanine synthase: queE (ACFLKC_07250).
7) 7-Carboxy-7-carbaguanine => 7-Cyano-7-carbaguanine. 2 ATP + Ammonia + 7-Carboxy-7-carbaguanine <=> 2 AMP + 2 Diphosphate + 7-Cyano-7-carbaguanine (R09978, EC 6.3.4.20). Catalysed by 7-cyano-7-deazaguanine synthase: queC (ACFLKC_07260).
8) 7-Cyano-7-carbaguanine => 7-Aminomethyl-7-carbaguanine. Reaction R07605.

Further reactions
6-(Hydroxymethyl)-7,8-dihydropterin => 6-Hydroxymethyl-7,8-dihydropterin diphosphate. ATP + 6-(Hydroxymethyl)-7,8-dihydropterin <=> AMP + 6-Hydroxymethyl-7,8-dihydropterin diphosphate (R03503, EC 2.7.6.3). Catalysed by 2-amino-4-hydroxy-6-hydroxymethyldihydropteridine diphosphokinase: folK (ACFLKC_03975).
6-(Hydroxymethyl)-7,8-dihydropterin => Dihydropteroate. 6-(Hydroxymethyl)-7,8-dihydropterin + 4-Aminobenzoate <=> Dihydropteroate + H2O (R03066, EC 2.5.1.15). Catalysed by dihydropteroate synthase: folP (ACFLKC_03970).
6-Hydroxymethyl-7,8-dihydropterin diphosphate => Dihydropteroate. 6-Hydroxymethyl-7,8-dihydropterin diphosphate + 4-Aminobenzoate <=> Diphosphate + Dihydropteroate (R03067, EC 2.5.1.15). Catalysed by dihydropteroate synthase: folP.
7,8-Dihydroneopterin 3'-triphosphate => 6-Pyruvoyltetrahydropterin. 7,8-Dihydroneopterin 3'-triphosphate <=> 6-Pyruvoyltetrahydropterin + Triphosphate (R04286, EC 4.2.3.12). Catalysed by 6-pyruvoyltetrahydropterin/6-carboxytetrahydropterin synthase: queD.
GTP => (8S)-3',8-Cyclo-7,8-dihydroguanosine 5'-triphosphate. GTP + S-Adenosyl-L-methionine + Reduced acceptor <=> (8S)-3',8-Cyclo-7,8-dihydroguanosine 5'-triphosphate + 5'-Deoxyadenosine + L-Methionine + Acceptor (R09394, EC 4.1.99.22). Catalysed by GTP 3',8-cyclase: moaA (ACFLKC_08570).
(8S)-3',8-Cyclo-7,8-dihydroguanosine 5'-triphosphate => Precursor Z. (8S)-3',8-Cyclo-7,8-dihydroguanosine 5'-triphosphate + H2O <=> Precursor Z + Diphosphate (R11372, EC 4.6.1.17). Catalysed by cyclic pyranopterin monophosphate synthase: moaC (ACFLKC_08565).
Molybdopterin => Adenylated molybdopterin. ATP + Molybdopterin <=> Diphosphate + Adenylated molybdopterin (R09726, EC 2.7.7.75). Catalysed by molybdopterin adenylyltransferase: mog (ACFLKC_08580).
Molybdoenzyme molybdenum cofactor => Cytidylyl molybdenum cofactor. Molybdoenzyme molybdenum cofactor + CTP <=> Cytidylyl molybdenum cofactor + Diphosphate (R11582, EC 2.7.7.76). Catalysed by molybdenum cofactor cytidylyltransferase: mocA (ACFLKC_13145).
